# Valine, leucine and isoleucine biosynthesis - Dickeya ananatis
KEGG pathway dad00290
Organism: Dickeya ananatis (Prokaryotes > Bacteria > Enterobacteria > Dickeya)
Genes are placed on KEGG's reference pathway by orthology. The organism may not use every step.
Only part of this genome's gene assignments is listed here.
Class: Metabolism > Amino acid metabolism

## Valine/isoleucine biosynthesis, pyruvate => valine / 2-oxobutanoate => isoleucine (module M00019, complete in this genome)
(1) Pyruvate => (S)-2-Acetolactate. (S)-2-Acetolactate + CO2 <=> 2 Pyruvate (R00226, EC 2.2.1.6). Catalysed by acetolactate synthase I/II/III large subunit: ilvI (V6C41_04700), ilvB (V6C41_04775), ilvG (V6C41_06755), alsS (V6C41_11445), V6C41_11600; acetolactate synthase I/III small subunit: ilvN (V6C41_04695), ilvN (V6C41_04780); acetolactate synthase II small subunit: ilvM (V6C41_06750).
(2) (S)-2-Acetolactate <=> 3-Hydroxy-3-methyl-2-oxobutanoic acid (R05071, EC 1.1.1.86). Catalysed by ketol-acid reductoisomerase: ilvC (V6C41_06715).
(3) 3-Hydroxy-3-methyl-2-oxobutanoic acid <=> (R)-2,3-Dihydroxy-3-methylbutanoate. (R)-2,3-Dihydroxy-3-methylbutanoate + NADP+ <=> 3-Hydroxy-3-methyl-2-oxobutanoic acid + NADPH + H+ (R04440, EC 1.1.1.86). Catalysed by ketol-acid reductoisomerase: ilvC.
Alternative to steps 2-3: (S)-2-Acetolactate => (R)-2,3-Dihydroxy-3-methylbutanoate. (R)-2,3-Dihydroxy-3-methylbutanoate + NADP+ <=> (S)-2-Acetolactate + NADPH + H+ (R04439, EC 1.1.1.86). Catalysed by ketol-acid reductoisomerase: ilvC.
(4) (R)-2,3-Dihydroxy-3-methylbutanoate => 3-Methyl-2-oxobutanoic acid. (R)-2,3-Dihydroxy-3-methylbutanoate <=> 3-Methyl-2-oxobutanoic acid + H2O (R04441, EC 4.2.1.9). Catalysed by dihydroxy-acid dehydratase: ilvD (V6C41_06740).
(5) 3-Methyl-2-oxobutanoic acid => L-Valine. L-Valine + 2-Oxoglutarate <=> 3-Methyl-2-oxobutanoic acid + L-Glutamate (R01214, EC 2.6.1.42). Catalysed by branched-chain amino acid aminotransferase: ilvE (V6C41_06745), V6C41_15175, V6C41_19610.
(6) New starting compound: 2-Oxobutanoate => (S)-2-Aceto-2-hydroxybutanoate. Pyruvate + 2-Oxobutanoate <=> (S)-2-Aceto-2-hydroxybutanoate + CO2 (R08648, EC 2.2.1.6). Catalysed by acetolactate synthase I/II/III large subunit: ilvI, ilvB, ilvG, alsS, V6C41_11600; acetolactate synthase I/III small subunit: ilvN; acetolactate synthase II small subunit: ilvM.
(7) (S)-2-Aceto-2-hydroxybutanoate <=> (R)-3-Hydroxy-3-methyl-2-oxopentanoate (R05069, EC 1.1.1.86). Catalysed by ketol-acid reductoisomerase: ilvC.
(8) (R)-3-Hydroxy-3-methyl-2-oxopentanoate <=> (R)-2,3-Dihydroxy-3-methylpentanoate. (R)-2,3-Dihydroxy-3-methylpentanoate + NADP+ <=> (R)-3-Hydroxy-3-methyl-2-oxopentanoate + NADPH + H+ (R05068, EC 1.1.1.86). Catalysed by ketol-acid reductoisomerase: ilvC.
(9) (R)-2,3-Dihydroxy-3-methylpentanoate => (S)-3-Methyl-2-oxopentanoic acid. (R)-2,3-Dihydroxy-3-methylpentanoate <=> (S)-3-Methyl-2-oxopentanoic acid + H2O (R05070, EC 4.2.1.9). Catalysed by dihydroxy-acid dehydratase: ilvD.
(10) (S)-3-Methyl-2-oxopentanoic acid => L-Isoleucine. L-Isoleucine + 2-Oxoglutarate <=> (S)-3-Methyl-2-oxopentanoic acid + L-Glutamate (R02199, EC 2.6.1.42). Catalysed by branched-chain amino acid aminotransferase: ilvE, V6C41_15175, V6C41_19610.

## Leucine biosynthesis, 2-oxoisovalerate => 2-oxoisocaproate (module M00432, partly present)
(1) 3-Methyl-2-oxobutanoic acid + Acetyl-CoA => alpha-Isopropylmalate. alpha-Isopropylmalate + CoA <=> Acetyl-CoA + 3-Methyl-2-oxobutanoic acid + H2O (R01213, EC 2.3.3.13). Catalysed by 2-isopropylmalate synthase: leuA (V6C41_04710), V6C41_11120.
(2) alpha-Isopropylmalate <=> (2R,3S)-3-Isopropylmalate. alpha-Isopropylmalate <=> 2-Isopropylmaleate + H2O (R03968, EC 4.2.1.33). Catalysed by 3-isopropylmalate/(R)-2-methylmalate dehydratase small subunit: leuD (V6C41_04725). Then: (2R,3S)-3-Isopropylmalate <=> 2-Isopropylmaleate + H2O (R04001, EC 4.2.1.33). Catalysed by 3-isopropylmalate/(R)-2-methylmalate dehydratase small subunit: leuD.
(3) (2R,3S)-3-Isopropylmalate => 4-Methyl-2-oxopentanoate. (2R,3S)-3-Isopropylmalate + NAD+ <=> (2S)-2-Isopropyl-3-oxosuccinate + NADH + H+ (R04426, EC 1.1.1.85). Catalysed by 3-isopropylmalate dehydrogenase: leuB (V6C41_04715). Then: 4-Methyl-2-oxopentanoate + CO2 <=> (2S)-2-Isopropyl-3-oxosuccinate (R01652). Non-enzymatic.

## Further reactions
L-Threonine => 2-Oxobutanoate. L-Threonine <=> 2-Oxobutanoate + Ammonia (R00996, EC 4.3.1.19). Catalysed by threonine dehydratase: ilvA (V6C41_06735).
(R)-2-Methylmalate => 2-Methylmaleate. (R)-2-Methylmalate <=> 2-Methylmaleate + H2O (R03896, EC 4.2.1.35). Catalysed by 3-isopropylmalate/(R)-2-methylmalate dehydratase small subunit: leuD.
2-Methylmaleate => D-erythro-3-Methylmalate. 2-Methylmaleate + H2O <=> D-erythro-3-Methylmalate (R03898, EC 4.2.1.35). Catalysed by 3-isopropylmalate/(R)-2-methylmalate dehydratase small subunit: leuD.
D-erythro-3-Methylmalate => 2-Oxobutanoate. 2-Oxobutanoate + CO2 + NADH + H+ <=> D-erythro-3-Methylmalate + NAD+ (R00994, EC 1.1.1.85). Catalysed by 3-isopropylmalate dehydrogenase: leuB.
3-Methyl-2-oxobutanoic acid <=> L-Valine. L-Valine + Pyruvate <=> 3-Methyl-2-oxobutanoic acid + L-Alanine (R01215, EC 2.6.1.66). Catalysed by valine--pyruvate aminotransferase: V6C41_08705; alanine-synthesizing transaminase: V6C41_00620.
L-Leucine <=> 4-Methyl-2-oxopentanoate. L-Leucine + 2-Oxoglutarate <=> 4-Methyl-2-oxopentanoate + L-Glutamate (R01090, EC 2.6.1.42). Catalysed by branched-chain amino acid aminotransferase: ilvE, V6C41_15175, V6C41_19610.

## Modules complete in this genome
Valine/isoleucine biosynthesis, pyruvate => valine / 2-oxobutanoate => isoleucine (M00019)
Isoleucine biosynthesis, threonine => 2-oxobutanoate => isoleucine (M00570)
